Tetrahydrofolate interconversion in Botrytis hyacinthi

Class: One-carbon metabolism. Proteins placed by automatic annotation (unreviewed entries).

Member: glycine hydroxymethyltransferase (EC 2.1.2.1). Genes: BHYA_0208g00020 (A0A4Z1GJV9), BHYA_0012g00400 (A0A4Z1GZY4)
  (6R)-5,10-methylene-5,6,7,8-tetrahydrofolate + glycine + H2O = (6S)-5,6,7,8-tetrahydrofolate + L-serine [RHEA:15481]
Member: formate--tetrahydrofolate ligase (EC 6.3.4.3). Genes: BHYA_0244g00150 (A0A4Z1GBP9)
  (6S)-5,6,7,8-tetrahydrofolate + formate + ATP = (6R)-10-formyltetrahydrofolate + ADP + phosphate [RHEA:20221]
Other members. Genes: BHYA_0285g00050 (A0A4Z1G7C3), BHYA_0007g00080 (A0A4Z1H2E9)
